Organism: Lactuca sativa
Source: MapMan bin assignment (PLAZA 5.0)

Genes assigned to this bin (1):
- Lsat_1_v5_gn_4_153081

MapMan bin: Photosynthesis > photophosphorylation > photosystem II > photosynthetic acclimation > acclimation factor activities > acclimation factor (APE)
Identifier: 1.1.1.5.5.2
Parent bin: Photosynthesis > photophosphorylation > photosystem II > photosynthetic acclimation > acclimation factor activities
